L-phenylalanine biosynthesis in Mangrovibacillus cuniculi

Class: Amino-acid biosynthesis. Proteins placed by automatic annotation (unreviewed entries).

Sub-pathway: phenylpyruvate from prephenate
Step 1 of 1: prephenate dehydratase (EC 4.2.1.51). Genes: pheA (G8O30_08695, A0A7S8CBZ1)
  prephenate + H(+) = 3-phenylpyruvate + CO2 + H2O [RHEA:21648]
